Organism: Homo sapiens

Components:
1. CDK2AP1 (Cyclin-dependent kinase 2-associated protein 1, UniProt O14519)
2. MBD3 (Methyl-CpG-binding domain protein 3, UniProt O95983)
3. GATAD2A (Transcriptional repressor p66-alpha, UniProt Q86YP4)
4. ZNF687 (Zinc finger protein 687, UniProt Q8N1G0)
5. ZNF592 (Zinc finger protein 592, UniProt Q92610)
6. MBD2 (Methyl-CpG-binding domain protein 2, UniProt Q9UBB5)
7. ZMYND8 (MYND-type zinc finger-containing chromatin reader ZMYND8, UniProt Q9ULU4)

hu.MAP: huMAP3_07459.1
Evidence: machine learning method evidence used in automatic assertion (ECO:0008004)

Complex: Predicted complex CDK2AP1-GATAD2A-MBD2-MBD3 and others
Complex Portal accession: CPX-24694